# Vancomycin resistance - Cereibacter sphaeroides KD131
KEGG pathway rsk01502
Organism: Cereibacter sphaeroides KD131 (Prokaryotes > Bacteria > Alphaproteobacteria > Cereibacter)
Derived from the reference map by orthology, which does not show that the pathway is active here.
Class: Human Diseases > Drug resistance: antimicrobial

Vancomycin (VCM) is a glycopeptide antibiotic agent that inhibits the synthesis of peptidolgycan in the production of bacterial cell walls. It is active in most Gram-positive bacteria and acts by binding to the D-Ala-D-Ala C-terminus of pentapeptide, thus blocking the addition of subunits to the peptidoglycan backbone. The resistance to VCM was first described among enterococci in the late 1980s in Europe. Subsequently, vancomycin-resistant enteococci (VRE) have been observed in many countries. The genes encoding resistance are carried on plasmids that can tranfer themselves from cell to cell and on tranponsons that can jump from plamids to the chromosome. Up to now, at least six resistance operon types are characterized, namely VanA, VanB, VanC, VanD, VanE and VanG. The VanA and VanB operons are detected on plasmids or in the chromosome, whereas the rest are found in the chromosome. In addition, Streptomyces, which is non-pathogenic, non-glycopeptide-producing actinomycete, also shows high-level resistance to VCM. In Streptomyces, novel genes (vanK and vanJ) are characterized with no counterparts found in the resistance clusters of pathogenic bacteria. The expression of vancomycin resistance pathway is induced by the VanS-VanR two component system, and D-Ala-D-Lac or D-Ala-D-Ser dipsipeptides are formed in place of D-Ala-D-Ala dipeptide. Thus, VCM cannot bind to pentadepsipeptide[D-Lac] or pentadepsipeptide[D-Ser]. The D-Ala-D-Lac variation shows high levels of resistance to VCM, especially in VanA type, wheras the D-Ala-D-Ser variation shows low levels of resistance. The modified pepidoglycan can interact with cross-linking enzymes (PBPs), thus cell wall is successfully formed.

## Genes
- RSKD131_0421: D-alanine--D-alanine ligase [K01921; EC 6.3.2.4]
- RSKD131_0775: Alanine racemase [K01775; EC 5.1.1.1]
- RSKD131_0410: UDP-N-acetylmuramoylalanyl-D-glutamyl-2,6-diaminopimelate--D-alanyl-D-alanyl ligase precursor [K01929; EC 6.3.2.10]
- RSKD131_0411: Phospho-N-acetylmuramoyl-pentapeptide-transferase [K01000; EC 2.7.8.13]
- RSKD131_0417: UDP-N-acetylglucosamine--N-acetylmuramyl-(pentapeptide) pyrophosphoryl-undecaprenol N-acetylglucosamine transferase [K02563; EC 2.4.1.227]
